# Solute transport > carrier-mediated transport > TOC superfamily > transport protein (TSUP)

Organism: Aegilops tauschii
Source: MapMan bin assignment (PLAZA 5.0)

Genes assigned to this bin (6):
AET0Gv20127700, AET3Gv20740000, AET3Gv21222200, AET4Gv20119100, AET5Gv20462400, AET7Gv20314500

Identifier: 24.2.6.2
Parent bin: Solute transport > carrier-mediated transport > TOC superfamily
